# Phosphonate and phosphinate metabolism - Sinocyclocheilus grahami (golden-line barbel)
KEGG pathway sgh00440
Organism: Sinocyclocheilus grahami (golden-line barbel) (Eukaryotes > Animals > Fishes > Cypriniformes)
Genes are placed on KEGG's reference pathway by orthology. The organism may not use every step.
Class: Metabolism > Metabolism of other amino acids

Reactions
* 2-Aminoethylphosphonate => CMP-2-aminoethylphosphonate. CTP + 2-Aminoethylphosphonate <=> Diphosphate + CMP-2-aminoethylphosphonate (R04247, EC 2.7.7.14). Catalysed by ethanolamine-phosphate cytidylyltransferase: 107555076, 107586950, pcyt2 (107593040).
* CMP-2-aminoethylphosphonate => Diacylglyceryl-2-aminoethylphosphonate. CMP-2-aminoethylphosphonate + 1,2-Diacyl-sn-glycerol <=> CMP + Diacylglyceryl-2-aminoethylphosphonate (R04920, EC 2.7.8.1). Catalysed by ethanolaminephosphotransferase: 107549067, selenoi (107571075); choline/ethanolamine phosphotransferase: 107557199, cept1b (107572554), 107598985.
* N-Trimethyl-2-aminoethylphosphonate => CMP-N-trimethyl-2-aminoethylphosphonate. CTP + N-Trimethyl-2-aminoethylphosphonate <=> Diphosphate + CMP-N-trimethyl-2-aminoethylphosphonate (R02590, EC 2.7.7.15). Catalysed by choline-phosphate cytidylyltransferase: 107559373, pcyt1ab (107575479), 107586799, 107588763, 107590080, 107590340, pcyt1aa (107593771).
* CMP-N-trimethyl-2-aminoethylphosphonate => Diacylglyceryl-N-trimethyl-2-aminoethylphosphonate. CMP-N-trimethyl-2-aminoethylphosphonate + 1,2-Diacyl-sn-glycerol <=> CMP + Diacylglyceryl-N-trimethyl-2-aminoethylphosphonate (R04922, EC 2.7.8.2). Catalysed by diacylglycerol cholinephosphotransferase: 107588513, chpt1 (107590206); choline/ethanolamine phosphotransferase: 107557199, cept1b, 107598985.
